Virion - Human immunodeficiency virus - Thunnus thynnus (Atlantic bluefin tuna)
KEGG pathway tty03260
Organism: Thunnus thynnus (Atlantic bluefin tuna) (Eukaryotes > Animals > Fishes > other Teleostei)
The steps and any description are KEGG's general ones. This genome's genes are matched to them by orthology.
Class: Genetic Information Processing > Information processing in viruses

[Genes]
137192474: C-X-C chemokine receptor type 4-like [K04189]
